1-deoxy-D-xylulose 5-phosphate biosynthesis in Algoriphagus chordae

Class: Metabolic intermediate biosynthesis. Proteins placed by automatic annotation (unreviewed entries).

Sub-pathway: 1-deoxy-D-xylulose 5-phosphate from D-glyceraldehyde 3-phosphate and pyruvate
Step 1 of 1: 1-deoxy-D-xylulose-5-phosphate synthase (EC 2.2.1.7). Genes: dxs (LV85_00114, A0A2W7RCV7)
  D-glyceraldehyde 3-phosphate + pyruvate + H(+) = 1-deoxy-D-xylulose 5-phosphate + CO2 [RHEA:12605]
